One subsystem of EMBL GEMs Desulfotomaculum thermosubterraneum DSM 16057, a genome-scale metabolic model of Desulfotomaculum thermosubterraneum DSM 16057: 7 reactions and 10 genes.
The model file names no subsystems; reactions are grouped by the subsystem or pathway that their identifiers have in BiGG, VMH, KEGG or MetaCyc, so a group may be only a fragment of its pathway.

1. Alanine racemase, EC 5.1.1.1
   L-Alanine <=> D-Alanine  (cytosol)
   Genes: WP_072867179.1

2. L-alanine transaminase, EC 2.6.1.2
   2-Oxoglutarate + L-Alanine <=> L-Glutamate + Pyruvate  (cytosol)
   Genes: WP_072870571.1

3. Aspartate transaminase, EC 2.6.1.1
   2-Oxoglutarate + L-Aspartate <=> L-Glutamate + Oxaloacetate  (cytosol)
   Genes: WP_072867171.1 or WP_072867172.1 or WP_072871572.1

4. E L-alanine-alpha-keto acid aminotransferase, EC 2.6.1.12
   L-Alanine + Oxaloacetate <=> L-Aspartate + Pyruvate  (cytosol)
   Genes: WP_072871023.1

5. Asparagine synthase (glutamine-hydrolysing), EC 6.3.5.4
   L-Aspartate + ATP + L-Glutamine + H2O => AMP + L-Asparagine + L-Glutamate + H+ + Diphosphate  (cytosol)
   Genes: WP_072867498.1

6. L-aspartate oxidase, EC 1.4.3.2
   L-Aspartate + H2O + O2 => Hydrogen peroxide + Ammonium + Oxaloacetate  (cytosol)
   Genes: WP_072867789.1 or WP_072870960.1

7. L-aspartase, EC 4.3.1.1
   L-Aspartate => Fumarate + Ammonium  (cytosol)
   Genes: WP_072868112.1

Subsystem: Alanine and Aspartate Metabolism